Pathway: Folate biosynthesis - Pacificitalea manganoxidans
KEGG pathway cmag00790
Organism: Pacificitalea manganoxidans (Prokaryotes > Bacteria > Alphaproteobacteria > Pacificitalea)
Derived from the reference map by orthology, which does not show that the pathway is active here.
Class: Metabolism > Metabolism of cofactors and vitamins

Molybdenum cofactor biosynthesis, GTP => molybdenum cofactor (module M00880, complete in this genome)
1) GTP => (8S)-3',8-Cyclo-7,8-dihydroguanosine 5'-triphosphate. GTP + S-Adenosyl-L-methionine + Reduced acceptor <=> (8S)-3',8-Cyclo-7,8-dihydroguanosine 5'-triphosphate + 5'-Deoxyadenosine + L-Methionine + Acceptor (R09394, EC 4.1.99.22). Catalysed by GTP 3',8-cyclase: CBW24_10075.
2) (8S)-3',8-Cyclo-7,8-dihydroguanosine 5'-triphosphate => Precursor Z. (8S)-3',8-Cyclo-7,8-dihydroguanosine 5'-triphosphate + H2O <=> Precursor Z + Diphosphate (R11372, EC 4.6.1.17). Catalysed by cyclic pyranopterin monophosphate synthase: CBW24_09135.
3) Precursor Z => Molybdopterin. Precursor Z + 2 Thiocarboxy-[sulfur-carrier protein] <=> Molybdopterin + 2 Sulfur-carrier protein (R09395, EC 2.8.1.12). Catalysed by molybdopterin synthase catalytic subunit: CBW24_14370.
4) Molybdopterin => Adenylated molybdopterin. ATP + Molybdopterin <=> Diphosphate + Adenylated molybdopterin (R09726, EC 2.7.7.75). Catalysed by molybdopterin adenylyltransferase: CBW24_13850.
5) Adenylated molybdopterin => Molybdoenzyme molybdenum cofactor. Adenylated molybdopterin + Molybdate <=> Molybdoenzyme molybdenum cofactor + AMP + H2O (R09735, EC 2.10.1.1). Catalysed by molybdopterin molybdotransferase: CBW24_09140.

Tetrahydrofolate biosynthesis, GTP => THF (module M00126, partly present)
1) GTP => Formamidopyrimidine nucleoside triphosphate. GTP + H2O <=> Formamidopyrimidine nucleoside triphosphate (R00428, EC 3.5.4.16). Catalysed by GTP cyclohydrolase IB: CBW24_05205.
2) Formamidopyrimidine nucleoside triphosphate => 2,5-Diaminopyrimidine nucleoside triphosphate. Formamidopyrimidine nucleoside triphosphate + H2O <=> 2,5-Diaminopyrimidine nucleoside triphosphate + Formate (R05046, EC 3.5.4.16). Catalysed by GTP cyclohydrolase IB: CBW24_05205.
3) 2,5-Diaminopyrimidine nucleoside triphosphate <=> 2,5-Diamino-6-(5'-triphosphoryl-3',4'-trihydroxy-2'-oxopentyl)-amino-4-oxopyrimidine (R05048, EC 3.5.4.16). Catalysed by GTP cyclohydrolase IB: CBW24_05205.
4) 2,5-Diamino-6-(5'-triphosphoryl-3',4'-trihydroxy-2'-oxopentyl)-amino-4-oxopyrimidine => 7,8-Dihydroneopterin 3'-triphosphate. 7,8-Dihydroneopterin 3'-triphosphate + H2O <=> 2,5-Diamino-6-(5'-triphosphoryl-3',4'-trihydroxy-2'-oxopentyl)-amino-4-oxopyrimidine (R04639, EC 3.5.4.16). Catalysed by GTP cyclohydrolase IB: CBW24_05205.
5) 7,8-Dihydroneopterin 3'-triphosphate => Dihydroneopterin phosphate. Reaction R04638. No gene is listed for this step.
6) Dihydroneopterin phosphate => 7,8-Dihydroneopterin. Reaction R04621. No gene is listed for this step.
7) 7,8-Dihydroneopterin => 6-(Hydroxymethyl)-7,8-dihydropterin. 7,8-Dihydroneopterin <=> Glycolaldehyde + 6-(Hydroxymethyl)-7,8-dihydropterin (R03504, EC 4.1.2.25). Catalysed by 7,8-dihydroneopterin aldolase/epimerase/oxygenase: CBW24_05425.
8) 6-(Hydroxymethyl)-7,8-dihydropterin => 6-Hydroxymethyl-7,8-dihydropterin diphosphate. ATP + 6-(Hydroxymethyl)-7,8-dihydropterin <=> AMP + 6-Hydroxymethyl-7,8-dihydropterin diphosphate (R03503, EC 2.7.6.3). Catalysed by 2-amino-4-hydroxy-6-hydroxymethyldihydropteridine diphosphokinase: CBW24_01870.
9) From the product of step 7: 6-(Hydroxymethyl)-7,8-dihydropterin => Dihydropteroate. 6-(Hydroxymethyl)-7,8-dihydropterin + 4-Aminobenzoate <=> Dihydropteroate + H2O (R03066, EC 2.5.1.15). Catalysed by dihydropteroate synthase: CBW24_05430.
10) From the product of step 8: 6-Hydroxymethyl-7,8-dihydropterin diphosphate => Dihydropteroate. 6-Hydroxymethyl-7,8-dihydropterin diphosphate + 4-Aminobenzoate <=> Diphosphate + Dihydropteroate (R03067, EC 2.5.1.15). Catalysed by dihydropteroate synthase: CBW24_05430.
11) Dihydropteroate => Dihydrofolate. ATP + Dihydropteroate + L-Glutamate <=> ADP + Orthophosphate + Dihydrofolate (R02237, EC 6.3.2.12, 6.3.2.17). Catalysed by dihydrofolate synthase / folylpolyglutamate synthase: CBW24_14690.
12) Dihydrofolate <=> Tetrahydrofolate. Reaction R00936 or R00939. No gene is listed for this step.

Further reactions
GTP => 2,5-Diamino-6-(5-phospho-D-ribosylamino)pyrimidin-4(3H)-one. GTP + 4 H2O <=> Formate + 2,5-Diamino-6-(5-phospho-D-ribosylamino)pyrimidin-4(3H)-one + 2 Orthophosphate (R00425, EC 3.5.4.25). Catalysed by GTP cyclohydrolase II: CBW24_01235; 3,4-dihydroxy 2-butanone 4-phosphate synthase / GTP cyclohydrolase II: CBW24_04275.
7-Cyano-7-carbaguanine => 7-Aminomethyl-7-carbaguanine. 7-Aminomethyl-7-carbaguanine + 2 NADP+ <=> 7-Cyano-7-carbaguanine + 2 NADPH + 2 H+ (R07605, EC 1.7.1.13). Catalysed by 7-cyano-7-deazaguanine reductase: CBW24_05570.
7,8-Dihydroneopterin => 7,8-Dihydroxanthopterin. 7,8-Dihydroneopterin + Oxygen <=> 7,8-Dihydroxanthopterin + Formate + Glycolaldehyde (R11037, EC 1.13.11.81). Catalysed by 7,8-dihydroneopterin aldolase/epimerase/oxygenase: CBW24_05425.
7,8-Dihydroneopterin <=> 7,8-Dihydromonapterin (R11073, EC 5.1.99.8). Catalysed by 7,8-dihydroneopterin aldolase/epimerase/oxygenase: CBW24_05425.
Tetrahydrofolate <=> THF-L-glutamate. ATP + Tetrahydrofolate + L-Glutamate <=> ADP + Orthophosphate + THF-L-glutamate (R00942, EC 6.3.2.17). Catalysed by dihydrofolate synthase / folylpolyglutamate synthase: CBW24_14690.
4a-Hydroxytetrahydrobiopterin => Dihydrobiopterin. 4a-Hydroxytetrahydrobiopterin <=> Dihydrobiopterin + H2O (R04734, EC 4.2.1.96). Catalysed by 4a-hydroxytetrahydrobiopterin dehydratase: CBW24_00205.
Molybdoenzyme molybdenum cofactor => Guanylyl molybdenum cofactor. Molybdoenzyme molybdenum cofactor + GTP <=> Guanylyl molybdenum cofactor + Diphosphate (R11581, EC 2.7.7.77). Catalysed by molybdenum cofactor guanylyltransferase: CBW24_01250.
Molybdoenzyme molybdenum cofactor => Cytidylyl molybdenum cofactor. Molybdoenzyme molybdenum cofactor + CTP <=> Cytidylyl molybdenum cofactor + Diphosphate (R11582, EC 2.7.7.76). Catalysed by molybdenum cofactor cytidylyltransferase: CBW24_08125, CBW24_10710.
Chorismate => 4-Amino-4-deoxychorismate. Chorismate + L-Glutamine <=> 4-Amino-4-deoxychorismate + L-Glutamate (R01716, EC 2.6.1.85). Catalysed by para-aminobenzoate synthetase component I: CBW24_08320.
THF-polyglutamate <=> THF-polyglutamate. ATP + THF-polyglutamate(n) + L-Glutamate <=> ADP + Orthophosphate + THF-polyglutamate(n+1) (R04241, EC 6.3.2.17). Catalysed by dihydrofolate synthase / folylpolyglutamate synthase: CBW24_14690.

Modules complete in this genome
Molybdenum cofactor biosynthesis, GTP => molybdenum cofactor (M00880)
